One subsystem of KBase model GCF_000022885.2, a genome-scale metabolic model of Edwardsiella ictaluri 93-146: 4 reactions and 4 genes.
The model file names no subsystems; reactions are grouped by the subsystem or pathway that their identifiers have in BiGG, VMH, KEGG or MetaCyc, so a group may be only a fragment of its pathway.

1. Na+/Proline-L symporter
   L-Proline [extracellular space] + Na+ [extracellular space] <-> L-Proline [cytosol] + Na+ [cytosol]
   Genes: NT01EI_RS02175

2. calcium transport in/out via proton antiporter, EC 2.A.19.-.-
   Ca2+ [cytosol] + H+ [extracellular space] <-> Ca2+ [extracellular space] + H+ [cytosol]
   Genes: NT01EI_RS06495

3. L-lactate reversible transport via proton symport
   H+ [extracellular space] + L-Lactate [extracellular space] <-> H+ [cytosol] + L-Lactate [cytosol]
   Genes: NT01EI_RS01720

4. L-lysine reversible transport via proton symport
   L-Lysine [extracellular space] + H+ [extracellular space] <-> L-Lysine [cytosol] + H+ [cytosol]
   Genes: NT01EI_RS05765

Subsystem: Transport, extracellular